EMBL GEMs Halobacillus massiliensis Marseille P3554: Membrane Lipid Metabolism
Organism: Halobacillus massiliensis Marseille P3554
45 reactions and 29 genes.
The model file names no subsystems; reactions are grouped by the subsystem or pathway that their identifiers have in BiGG, VMH, KEGG or MetaCyc, so a group may be only a fragment of its pathway.

1. Acetyl-CoA acyltransferase (hexadecanoyl-CoA), (r)
   3-Oxooctadecanoyl-CoA + Coenzyme A <-> Acetyl-CoA + Palmitoyl-CoA (n-C16:0CoA)  (cytosol)
   Genes: WP_082232196.1 or WP_082232311.1

2. Acetyl-CoA C-acetyltransferase, EC 2.3.1.9
   2 Acetyl-CoA <-> Acetoacetyl-CoA + Coenzyme A  (cytosol)
   Genes: WP_082232196.1 or WP_082232311.1 or WP_082232634.1 or WP_082233160.1 or WP_082234448.1 or WP_082234464.1 or WP_082234856.1 or WP_082235369.1

3. 3-hydroxyacyl-CoA dehydrogenase (acetoacetyl-CoA), EC 1.1.1.35
   Acetoacetyl-CoA + H+ + Nicotinamide adenine dinucleotide - reduced <-> (S)-3-Hydroxybutanoyl-CoA + Nicotinamide adenine dinucleotide  (cytosol)
   Genes: WP_082235096.1

4. 3-hydroxyacyl-CoA dehydratase (3-hydroxybutanoyl-CoA), EC 4.2.1.55
   (S)-3-Hydroxybutanoyl-CoA <-> Crotonoyl-CoA + H2O  (cytosol)
   Genes: WP_082232814.1 or WP_082234079.1 or WP_082234589.1 or WP_082235092.1

5. Acyl-CoA dehydrogenase (butanoyl-CoA), EC 1.3.99.3
   Butanoyl-CoA + Flavin adenine dinucleotide oxidized <-> Crotonoyl-CoA + Flavin adenine dinucleotide reduced  (cytosol)
   Genes: WP_082234449.1 or WP_082234470.1 or WP_082236006.1

6. 3-hydroxyacyl-CoA dehydrogenase (acetoacetyl-CoA), EC 1.1.1.35
   (S)-3-Hydroxybutanoyl-CoA + Nicotinamide adenine dinucleotide -> Acetoacetyl-CoA + H+ + Nicotinamide adenine dinucleotide - reduced  (cytosol)
   Genes: WP_082232808.1

7. 3-ketoacyl-CoA thiolase, EC 2.3.1.9
   Acetoacetyl-CoA + Coenzyme A -> 2 Acetyl-CoA  (cytosol)
   Genes: WP_082232311.1

8. Acetyl-CoA C-acyltransferase (butanoyl-CoA) (r), EC 2.3.1.9
   Acetyl-CoA + Butanoyl-CoA <-> 3-Oxohexanoyl-CoA + Coenzyme A  (cytosol)
   Genes: WP_082232196.1 or WP_082232311.1 or WP_082233160.1 or WP_082233474.1

9. 3-hydroxyacyl-CoA dehydrogenase (3-oxohexanoyl-CoA), EC 1.1.1.35
   3-Oxohexanoyl-CoA + H+ + Nicotinamide adenine dinucleotide - reduced <-> (S)-3-Hydroxyhexanoyl-CoA + Nicotinamide adenine dinucleotide  (cytosol)
   Genes: WP_082233473.1 or WP_082235096.1

10. 3-hydroxyacyl-CoA dehydratase (3-hydroxyhexanoyl-CoA), EC 4.2.1.74
   (S)-3-Hydroxyhexanoyl-CoA <-> H2O + Trans-Hex-2-enoyl-CoA  (cytosol)
   Genes: WP_082232814.1 or WP_082233652.1 or WP_082234079.1 or WP_082234589.1 or WP_082235092.1

11. Acyl-CoA dehydrogenase (hexanoyl-CoA), EC 1.3.99.3
   Flavin adenine dinucleotide oxidized + Hexanoyl-CoA (n-C6:0CoA) <-> Flavin adenine dinucleotide reduced + Trans-Hex-2-enoyl-CoA  (cytosol)
   Genes: WP_082234449.1 or WP_082234470.1 or WP_082236006.1

12. 3-hydroxyacyl-CoA dehydrogenase (3-oxohexanoyl-CoA), EC 1.1.1.35
   (S)-3-Hydroxyhexanoyl-CoA + Nicotinamide adenine dinucleotide -> 3-Oxohexanoyl-CoA + H+ + Nicotinamide adenine dinucleotide - reduced  (cytosol)
   Genes: WP_082232808.1

13. Acetyl-CoA C-acyltransferase (hexanoyl-CoA) (r), EC 2.3.1.9
   Acetyl-CoA + Hexanoyl-CoA (n-C6:0CoA) <-> 3-Oxooctanoyl-CoA + Coenzyme A  (cytosol)
   Genes: WP_082232196.1 or WP_082232311.1 or WP_082233160.1 or WP_082233474.1

14. 3-hydroxyacyl-CoA dehydrogenase (3-oxooctanoyl-CoA), EC 1.1.1.35
   3-Oxooctanoyl-CoA + H+ + Nicotinamide adenine dinucleotide - reduced <-> (S)-3-Hydroxyoctanoyl-CoA + Nicotinamide adenine dinucleotide  (cytosol)
   Genes: WP_082233473.1 or WP_082235096.1

15. 3-hydroxyacyl-CoA dehydratase (3-hydroxyoctanoyl-CoA), EC 4.2.1.74
   (S)-3-Hydroxyoctanoyl-CoA <-> H2O + Trans-Oct-2-enoyl-CoA  (cytosol)
   Genes: WP_082232814.1 or WP_082233652.1 or WP_082234079.1 or WP_082234589.1 or WP_082235092.1

16. Acyl-CoA dehydrogenase (octanoyl-CoA), EC 1.3.99.3
   Flavin adenine dinucleotide oxidized + Octanoyl-CoA (n-C8:0CoA) <-> Flavin adenine dinucleotide reduced + Trans-Oct-2-enoyl-CoA  (cytosol)
   Genes: WP_082234470.1 or WP_082236006.1

17. 3-hydroxyacyl-CoA dehydrogenase (3-oxooctanoyl-CoA), EC 1.1.1.35
   (S)-3-Hydroxyoctanoyl-CoA + Nicotinamide adenine dinucleotide -> 3-Oxooctanoyl-CoA + H+ + Nicotinamide adenine dinucleotide - reduced  (cytosol)
   Genes: WP_082232808.1

18. Acetyl-CoA C-acyltransferase (octanoyl-CoA) (r), EC 2.3.1.9
   Acetyl-CoA + Octanoyl-CoA (n-C8:0CoA) <-> 3-Oxodecanoyl-CoA + Coenzyme A  (cytosol)
   Genes: WP_082232196.1 or WP_082232311.1 or WP_082233160.1 or WP_082233474.1

19. 3-hydroxyacyl-CoA dehydrogenase (3-oxodecanoyl-CoA), EC 1.1.1.35
   3-Oxodecanoyl-CoA + H+ + Nicotinamide adenine dinucleotide - reduced <-> (S)-3-Hydroxydecanoyl-CoA + Nicotinamide adenine dinucleotide  (cytosol)
   Genes: WP_082233473.1 or WP_082235096.1

20. 3-hydroxyacyl-CoA dehydratase (3-hydroxydecanoyl-CoA), EC 4.2.1.74
   (S)-3-Hydroxydecanoyl-CoA <-> Trans-Dec-2-enoyl-CoA + H2O  (cytosol)
   Genes: WP_082232814.1 or WP_082233652.1 or WP_082234079.1 or WP_082234589.1 or WP_082235092.1

21. Acyl-CoA dehydrogenase (decanoyl-CoA), EC 1.3.99.3
   Decanoyl-CoA (n-C10:0CoA) + Flavin adenine dinucleotide oxidized <-> Trans-Dec-2-enoyl-CoA + Flavin adenine dinucleotide reduced  (cytosol)
   Genes: WP_082234470.1 or WP_082236006.1

22. 3-hydroxyacyl-CoA dehydrogenase (3-oxodecanoyl-CoA), EC 1.1.1.35
   (S)-3-Hydroxydecanoyl-CoA + Nicotinamide adenine dinucleotide -> 3-Oxodecanoyl-CoA + H+ + Nicotinamide adenine dinucleotide - reduced  (cytosol)
   Genes: WP_082232808.1

23. Acetyl-CoA C-acyltransferase (dodecanoyl-CoA) (r), EC 2.3.1.9
   Acetyl-CoA + Dodecanoyl-CoA (n-C12:0CoA) <-> 3-Oxotetradecanoyl-CoA + Coenzyme A  (cytosol)
   Genes: WP_082232196.1 or WP_082232311.1 or WP_082233160.1

24. 3-hydroxyacyl-CoA dehydrogenase (3-oxotetradecanoyl-CoA), EC 1.1.1.35
   3-Oxotetradecanoyl-CoA + H+ + Nicotinamide adenine dinucleotide - reduced <-> (S)-3-Hydroxytetradecanoyl-CoA + Nicotinamide adenine dinucleotide  (cytosol)
   Genes: WP_082233473.1 or WP_082235096.1

25. 3-hydroxyacyl-CoA dehydratase (3-hydroxytetradecanoyl-CoA), EC 4.2.1.74
   (S)-3-Hydroxytetradecanoyl-CoA <-> H2O + Trans-Tetradec-2-enoyl-CoA  (cytosol)
   Genes: WP_082232814.1 or WP_082233652.1 or WP_082234079.1 or WP_082234589.1 or WP_082235092.1

26. Acyl-CoA dehydrogenase (tetradecanoyl-CoA), EC 1.3.99.3
   Flavin adenine dinucleotide oxidized + Tetradecanoyl-CoA (n-C14:0CoA) <-> Flavin adenine dinucleotide reduced + Trans-Tetradec-2-enoyl-CoA  (cytosol)
   Genes: WP_082234470.1 or WP_082236006.1

27. 3-cis-2-trans-enoyl-CoA isomerase, EC 5.3.3.8
   Tetradecenoyl-CoA (n-C14:1CoA) <-> Trans-Tetradec-2-enoyl-CoA  (cytosol)
   Genes: WP_082232814.1 or WP_082234589.1 or WP_082235092.1

28. 3-hydroxyacyl-CoA dehydrogenase (3-oxotetradecanoyl-CoA), EC 1.1.1.35
   (S)-3-Hydroxytetradecanoyl-CoA + Nicotinamide adenine dinucleotide -> 3-Oxotetradecanoyl-CoA + H+ + Nicotinamide adenine dinucleotide - reduced  (cytosol)
   Genes: WP_082232808.1

29. Acetyl-CoA C-acyltransferase (tetradecanoyl-CoA) (r), EC 2.3.1.9
   Acetyl-CoA + Tetradecanoyl-CoA (n-C14:0CoA) <-> 3-Oxohexadecanoyl-CoA + Coenzyme A  (cytosol)
   Genes: WP_082232196.1 or WP_082232311.1 or WP_082233160.1 or WP_082233474.1

30. 3-hydroxyacyl-CoA dehydrogenase (3-oxohexadecanoyl-CoA), EC 1.1.1.35
   3-Oxohexadecanoyl-CoA + H+ + Nicotinamide adenine dinucleotide - reduced <-> (S)-3-Hydroxyhexadecanoyl-CoA + Nicotinamide adenine dinucleotide  (cytosol)
   Genes: WP_082233473.1 or WP_082235096.1

31. 3-hydroxyacyl-CoA dehydratase (3-hydroxyhexadecanoyl-CoA), EC 4.2.1.74
   (S)-3-Hydroxyhexadecanoyl-CoA <-> H2O + Trans-Hexadec-2-enoyl-CoA  (cytosol)
   Genes: WP_082232814.1 or WP_082233652.1 or WP_082234079.1 or WP_082234589.1 or WP_082235092.1

32. Acyl-CoA dehydrogenase (hexadecanoyl-CoA), EC 1.3.99.3
   Flavin adenine dinucleotide oxidized + Palmitoyl-CoA (n-C16:0CoA) <-> Flavin adenine dinucleotide reduced + Trans-Hexadec-2-enoyl-CoA  (cytosol)
   Genes: WP_082234470.1 or WP_082236006.1

33. 3-cis-2-trans-enoyl-CoA isomerase, EC 5.3.3.8
   Hexadecenoyl-CoA (n-C16:1CoA) <-> Trans-Hexadec-2-enoyl-CoA  (cytosol)
   Genes: WP_082232814.1 or WP_082234589.1 or WP_082235092.1

34. 3-hydroxyacyl-CoA dehydrogenase (3-oxohexadecanoyl-CoA), EC 1.1.1.35
   (S)-3-Hydroxyhexadecanoyl-CoA + Nicotinamide adenine dinucleotide -> 3-Oxohexadecanoyl-CoA + H+ + Nicotinamide adenine dinucleotide - reduced  (cytosol)
   Genes: WP_082232808.1

35. Acetyl-CoA carboxylase, EC 6.4.1.2
   Acetyl-CoA + ATP + Bicarbonate -> ADP + H+ + Malonyl-CoA + Phosphate  (cytosol)
   Genes: (WP_082233906.1 and WP_082234081.1) or (WP_082233607.1 and WP_082233608.1 and WP_082233877.1 and WP_082233878.1 and WP_082234013.1)

36. Malonyl-CoA-ACP transacylase, EC 2.3.1.86
   Acyl carrier protein + Malonyl-CoA <-> Coenzyme A + Malonyl-[acyl-carrier protein]  (cytosol)
   Genes: WP_082235307.1 or (WP_082234201.1 and WP_082235307.1)

37. Acyl-CoA dehydrogenase (dodecanoyl-CoA), EC 1.3.99.3
   Dodecanoyl-CoA (n-C12:0CoA) + Flavin adenine dinucleotide oxidized -> Trans-Dodec-2-enoyl-CoA + Flavin adenine dinucleotide reduced  (cytosol)
   Genes: WP_082234470.1 or WP_082236006.1

38. 3-hydroxyacyl-CoA dehydratase (3-hydroxydodecanoyl-CoA), EC 4.2.1.74
   (S)-3-Hydroxydodecanoyl-CoA <-> Trans-Dodec-2-enoyl-CoA + H2O  (cytosol)
   Genes: WP_082232814.1 or WP_082234589.1 or WP_082235092.1

39. Acyl-CoA dehydrogenase (octadecanoyl-CoA)
   Flavin adenine dinucleotide oxidized + Stearoyl-CoA (n-C18:0CoA) <-> Flavin adenine dinucleotide reduced + Trans-Octadec-2-enoyl-CoA  (cytosol)
   Genes: WP_082234470.1 or WP_082236006.1

40. 3-cis-2-trans-enoyl-CoA isomerase, EC 5.3.3.8
   Octadecenoyl-CoA (n-C18:1CoA) <-> Trans-Octadec-2-enoyl-CoA  (cytosol)
   Genes: WP_082232814.1 or WP_082234589.1 or WP_082235092.1

41. 3-hydroxyacyl-CoA dehydratase (3-hydroxyoctadecanoyl-CoA), EC 4.2.1.134
   (S)-3-Hydroxyoctadecanoyl-CoA <-> H2O + Trans-Octadec-2-enoyl-CoA  (cytosol)
   Genes: WP_082232814.1 or WP_082234589.1 or WP_082235092.1

42. 3-hydroxyacyl-CoA dehydrogenase (3-oxooctadecanoyl-CoA), peroxisomal, EC 1.1.1.35
   3-Oxooctadecanoyl-CoA + H+ + Nicotinamide adenine dinucleotide - reduced <-> (S)-3-Hydroxyoctadecanoyl-CoA + Nicotinamide adenine dinucleotide  (cytosol)
   Genes: WP_082235096.1

43. Acetyl-CoA C-acyltransferase (decanoyl-CoA) (r), EC 2.3.1.9
   3-Oxododecanoyl-CoA + Coenzyme A -> Acetyl-CoA + Decanoyl-CoA (n-C10:0CoA)  (cytosol)
   Genes: WP_082232196.1 or WP_082232311.1 or WP_082233160.1

44. 3-hydroxyacyl-CoA dehydrogenase (3-oxododecanoyl-CoA), EC 1.1.1.35
   3-Oxododecanoyl-CoA + H+ + Nicotinamide adenine dinucleotide - reduced <-> (S)-3-Hydroxydodecanoyl-CoA + Nicotinamide adenine dinucleotide  (cytosol)
   Genes: WP_082233473.1 or WP_082235096.1

45. 3-hydroxyacyl-CoA dehydrogenase (3-oxododecanoyl-CoA), EC 1.1.1.35
   (S)-3-Hydroxydodecanoyl-CoA + Nicotinamide adenine dinucleotide -> 3-Oxododecanoyl-CoA + H+ + Nicotinamide adenine dinucleotide - reduced  (cytosol)
   Genes: WP_082232808.1